Organism: Brachypodium distachyon
Source: MapMan bin assignment (PLAZA 5.0)

Genes assigned to this bin (8):
- LOC100839453 (STOREKEEPER protein)
- LOC100827898 (STOREKEEPER protein)
- LOC100829119 (STOREKEEPER protein)
- LOC100827453 (STOREKEEPER protein)
- LOC100825486 (probable transcription factor At5g28040)
- LOC100845859 (probable transcription factor At5g28040)
- LOC100841096 (probable transcription factor At3g04930)
- LOC100822943 (probable transcription factor At5g28040)

MapMan bin: RNA biosynthesis > transcriptional regulation > transcription factor (GeBP)
Identifier: 15.5.28
Parent bin: RNA biosynthesis > transcriptional regulation
